A KEGG organism pathway
Organism: Thioflavicoccus mobilis (Prokaryotes > Bacteria > other Gammaproteobacteria > Thioflavicoccus)
The steps and any description are KEGG's general ones. This genome's genes are matched to them by orthology.

[Reaction sequence 1]
1. D-Glucose 1-phosphate => dTDP-glucose. dTTP + D-Glucose 1-phosphate <=> Diphosphate + dTDP-glucose (R02328, EC 2.7.7.24). Catalysed by glucose-1-phosphate thymidylyltransferase: Thimo_3054.
2. dTDP-glucose => dTDP-4-oxo-6-deoxy-D-glucose. dTDP-glucose <=> dTDP-4-oxo-6-deoxy-D-glucose + H2O (R06513, EC 4.2.1.46). Catalysed by dTDP-glucose 4,6-dehydratase: Thimo_3055.
3. dTDP-4-oxo-6-deoxy-D-glucose <=> dTDP-4-dehydro-beta-L-rhamnose (R06514, EC 5.1.3.13). Catalysed by dTDP-4-dehydrorhamnose 3,5-epimerase: Thimo_3053.
4. dTDP-4-dehydro-beta-L-rhamnose => dTDP-L-rhamnose. dTDP-L-rhamnose + NADP+ <=> dTDP-4-dehydro-beta-L-rhamnose + NADPH + H+ (R02777, EC 1.1.1.133). Catalysed by dTDP-4-dehydrorhamnose reductase: Thimo_2972.

[Further reactions]
D-Glucose 1-phosphate <=> D-Glucose 6-phosphate (R08639, EC 5.4.2.2). Catalysed by phosphoglucomutase: Thimo_3043; phosphomannomutase / phosphoglucomutase: Thimo_0741.
1D-myo-Inositol 3-phosphate => myo-Inositol. 1D-myo-Inositol 3-phosphate + H2O <=> myo-Inositol + Orthophosphate (R01187, EC 3.1.3.25). Catalysed by myo-inositol-1(or 4)-monophosphatase: Thimo_1064.
D-Glucose => D-Glucose 6-phosphate. ATP + D-Glucose <=> ADP + D-Glucose 6-phosphate (R00299, EC 2.7.1.2). Catalysed by glucokinase: Thimo_0415.

This pathway is Streptomycin biosynthesis - Thioflavicoccus mobilis.
KEGG pathway tmb00521
Class: Metabolism > Biosynthesis of other secondary metabolites

[Modules complete in this genome]
dTDP-L-Rha biosynthesis, Glc-1P => dTDP-L-Rha (M00793)
